GMP biosynthesis in Nyssa sinensis

Class: Purine metabolism. Proteins placed by automatic annotation (unreviewed entries).

Sub-pathway: GMP from XMP (L-Gln route)
Step 1 of 1: GMP synthase (glutamine-hydrolyzing) (EC 6.3.5.2). Genes: F0562_011507 (A0A5J4ZSL4)
  XMP + L-glutamine + ATP + H2O = GMP + L-glutamate + AMP + diphosphate + 2 H(+) [RHEA:11680]
